Multi-process regulation > phosphatidylinositol and inositol phosphate system > biosynthesis > inositol phosphate kinase activities
Carica papaya, MapMan bin assignment (PLAZA 5.0)

Identifier: 27.5.1.5
Parent bin: Multi-process regulation > phosphatidylinositol and inositol phosphate system > biosynthesis
Child terms with annotated genes: Multi-process regulation > phosphatidylinositol and inositol phosphate system > biosynthesis > inositol phosphate kinase activities > inositol pentakisphosphate kinase (IPK1) (2); Multi-process regulation > phosphatidylinositol and inositol phosphate system > biosynthesis > inositol phosphate kinase activities > inositol polyphosphate multikinase (IPK2) (1); Multi-process regulation > phosphatidylinositol and inositol phosphate system > biosynthesis > inositol phosphate kinase activities > inositol polyphosphate kinase (ITPK) (3); Multi-process regulation > phosphatidylinositol and inositol phosphate system > biosynthesis > inositol phosphate kinase activities > inositol trisphosphate kinase (ITPK4) (1); Multi-process regulation > phosphatidylinositol and inositol phosphate system > biosynthesis > inositol phosphate kinase activities > bifunctional inositol pyrophosphate kinase and phosphatase (VIP) (2)

Multi-process regulation > phosphatidylinositol and inositol phosphate system > biosynthesis > inositol phosphate kinase activities > inositol pentakisphosphate kinase (IPK1) (2):
- Cpa.g.sc104.107
- Cpa.g.sc99.35

Multi-process regulation > phosphatidylinositol and inositol phosphate system > biosynthesis > inositol phosphate kinase activities > inositol polyphosphate multikinase (IPK2) (1):
Cpa.g.sc13.199

Multi-process regulation > phosphatidylinositol and inositol phosphate system > biosynthesis > inositol phosphate kinase activities > inositol polyphosphate kinase (ITPK) (3):
Cpa.g.sc2592.1, Cpa.g.sc160.11, Cpa.g.sc106.26

Multi-process regulation > phosphatidylinositol and inositol phosphate system > biosynthesis > inositol phosphate kinase activities > inositol trisphosphate kinase (ITPK4) (1):
Cpa.g.sc26.211

Multi-process regulation > phosphatidylinositol and inositol phosphate system > biosynthesis > inositol phosphate kinase activities > bifunctional inositol pyrophosphate kinase and phosphatase (VIP) (2):
- Cpa.g.sc14.45
- Cpa.g.sc14.46
